# Phenylalanine, tyrosine and tryptophan biosynthesis - Geobacillus kaustophilus
KEGG pathway gka00400
Organism: Geobacillus kaustophilus (Prokaryotes > Bacteria > Bacilli > Geobacillus)
Projected from a reference pathway through KEGG orthologs, so not all of it need apply to this organism.
Class: Metabolism > Amino acid metabolism

Shikimate pathway, phosphoenolpyruvate + erythrose-4P => chorismate (module M00022, complete in this genome)
1. Phosphoenolpyruvate + D-Erythrose 4-phosphate => 2-Dehydro-3-deoxy-D-arabino-heptonate 7-phosphate. Phosphoenolpyruvate + D-Erythrose 4-phosphate + H2O <=> 2-Dehydro-3-deoxy-D-arabino-heptonate 7-phosphate + Orthophosphate (R01826, EC 2.5.1.54). Catalysed by 3-deoxy-7-phosphoheptulonate synthase / chorismate mutase: GK2811.
2. 2-Dehydro-3-deoxy-D-arabino-heptonate 7-phosphate => 3-Dehydroquinate. 2-Dehydro-3-deoxy-D-arabino-heptonate 7-phosphate <=> 3-Dehydroquinate + Orthophosphate (R03083, EC 4.2.3.4). Catalysed by 3-dehydroquinate synthase: GK2206.
3. 3-Dehydroquinate <=> 3-Dehydroshikimate. 3-Dehydroquinate <=> 3-Dehydroshikimate + H2O (R03084, EC 4.2.1.10). Catalysed by 3-dehydroquinate dehydratase I: GK2057.
4. 3-Dehydroshikimate <=> Shikimate. Shikimate + NADP+ <=> 3-Dehydroshikimate + NADPH + H+ (R02413, EC 1.1.1.25). Catalysed by shikimate dehydrogenase: GK2524.
5. Shikimate => Shikimate 3-phosphate. ATP + Shikimate <=> ADP + Shikimate 3-phosphate (R02412, EC 2.7.1.71). Catalysed by shikimate kinase: aroI (GK2056).
6. Shikimate 3-phosphate <=> 5-O-(1-Carboxyvinyl)-3-phosphoshikimate. Phosphoenolpyruvate + Shikimate 3-phosphate <=> Orthophosphate + 5-O-(1-Carboxyvinyl)-3-phosphoshikimate (R03460, EC 2.5.1.19). Catalysed by 3-phosphoshikimate 1-carboxyvinyltransferase: GK2196.
7. 5-O-(1-Carboxyvinyl)-3-phosphoshikimate => Chorismate. 5-O-(1-Carboxyvinyl)-3-phosphoshikimate <=> Chorismate + Orthophosphate (R01714, EC 4.2.3.5). Catalysed by chorismate synthase: aroF (GK2207).

Tryptophan biosynthesis, chorismate => tryptophan (module M00023, partly present)
1. Chorismate => Anthranilate. Chorismate + Ammonia <=> Anthranilate + Pyruvate + H2O (R00985, EC 4.1.3.27). Catalysed by anthranilate synthase component I: trpE (GK2204). Alternatively: Chorismate + L-Glutamine <=> Anthranilate + Pyruvate + L-Glutamate (R00986, EC 4.1.3.27). Catalysed by anthranilate synthase component I: trpE.
2. Anthranilate <=> N-(5-Phospho-D-ribosyl)anthranilate. N-(5-Phospho-D-ribosyl)anthranilate + Diphosphate <=> Anthranilate + 5-Phospho-alpha-D-ribose 1-diphosphate (R01073, EC 2.4.2.18). Catalysed by anthranilate phosphoribosyltransferase: trpD (GK2203).
3. N-(5-Phospho-D-ribosyl)anthranilate <=> 1-(2-Carboxyphenylamino)-1-deoxy-D-ribulose 5-phosphate (R03509, EC 5.3.1.24). Catalysed by phosphoribosylanthranilate isomerase: trpF (GK2201).
4. 1-(2-Carboxyphenylamino)-1-deoxy-D-ribulose 5-phosphate <=> Indoleglycerol phosphate. 1-(2-Carboxyphenylamino)-1-deoxy-D-ribulose 5-phosphate <=> Indoleglycerol phosphate + CO2 + H2O (R03508, EC 4.1.1.48). Catalysed by indole-3-glycerol phosphate synthase: trpC (GK2202).
5. Indoleglycerol phosphate <=> L-Tryptophan. L-Serine + Indoleglycerol phosphate <=> L-Tryptophan + D-Glyceraldehyde 3-phosphate + H2O (R02722, EC 4.2.1.20). Catalysed by tryptophan synthase alpha chain: trpA (GK2199); tryptophan synthase beta chain: GK2102, trpB (GK2200).

Phenylalanine biosynthesis, chorismate => phenylpyruvate => phenylalanine (module M00024, partly present)
1. Chorismate <=> Prephenate (R01715, EC 5.4.99.5). Catalysed by chorismate mutase: aroH (GK2205); chorismate mutase: GK2605; 3-deoxy-7-phosphoheptulonate synthase / chorismate mutase: GK2811.
2. Prephenate => Phenylpyruvate. Prephenate <=> Phenylpyruvate + H2O + CO2 (R01373, EC 4.2.1.51). Catalysed by prephenate dehydratase: GK2604.
3. Phenylpyruvate <=> L-Phenylalanine. L-Phenylalanine + 2-Oxoglutarate <=> Phenylpyruvate + L-Glutamate (R00694, EC 2.6.1.1, 2.6.1.9). Catalysed by aspartate aminotransferase: GK2172; histidinol-phosphate aminotransferase: hisC (GK2198).

Tyrosine biosynthesis, chorismate => HPP => tyrosine (module M00025, partly present)
1. Chorismate <=> Prephenate. Reaction R01715 (aroH, GK2605, GK2811), as in step 1 of module M00024.
2. Prephenate <=> 3-(4-Hydroxyphenyl)pyruvate. Prephenate + NAD+ <=> 3-(4-Hydroxyphenyl)pyruvate + CO2 + NADH + H+ (R01728, EC 1.3.1.12). Catalysed by prephenate dehydrogenase: tyrA (GK2197).
3. 3-(4-Hydroxyphenyl)pyruvate <=> L-Tyrosine. L-Tyrosine + 2-Oxoglutarate <=> 3-(4-Hydroxyphenyl)pyruvate + L-Glutamate (R00734, EC 2.6.1.1, 2.6.1.9). Catalysed by aspartate aminotransferase: GK2172; histidinol-phosphate aminotransferase: hisC.

Further reactions
L-Arogenate => L-Phenylalanine. L-Arogenate <=> L-Phenylalanine + H2O + CO2 (R00691, EC 4.2.1.51). Catalysed by prephenate dehydratase: GK2604.
Indoleglycerol phosphate <=> Indole. Indoleglycerol phosphate <=> Indole + D-Glyceraldehyde 3-phosphate (R02340, EC 4.2.1.20). Catalysed by tryptophan synthase alpha chain: trpA; tryptophan synthase beta chain: GK2102, trpB.
Indole => L-Tryptophan. L-Serine + Indole <=> L-Tryptophan + H2O (R00674, EC 4.2.1.20). Catalysed by tryptophan synthase alpha chain: trpA; tryptophan synthase beta chain: GK2102, trpB.
L-Phenylalanine <=> Phenylpyruvate. L-Phenylalanine + H2O + NAD+ <=> Phenylpyruvate + Ammonia + NADH + H+ (R00688, EC 1.4.1.20). Catalysed by phenylalanine dehydrogenase: pdh (GK2031).
3-(4-Hydroxyphenyl)pyruvate <=> L-Tyrosine. L-Tyrosine + H2O + NAD+ <=> 3-(4-Hydroxyphenyl)pyruvate + Ammonia + NADH + H+ (R09830, EC 1.4.1.20). Catalysed by phenylalanine dehydrogenase: pdh.

Modules complete in this genome
Shikimate pathway, phosphoenolpyruvate + erythrose-4P => chorismate (M00022)
